One subsystem of 2583452.3 (emmamglass/ProbioticsAndWomensHealth), a genome-scale metabolic model of Amedibacterium intestinale: 20 reactions and 2 genes.
The model file names no subsystems; reactions are grouped by the subsystem or pathway that their identifiers have in BiGG, VMH, KEGG or MetaCyc, so a group may be only a fragment of its pathway.
Gene identifiers with a prefix, such as sas:SAS0873, appear to be sequence matches in KEGG and can belong to other species.

reaction | equation | compartment | EC | gene rule | PMID
glutathione-S-transferase | 2,3-Epoxyaflatoxin B1 + GSH <-> Aflatoxin B1exo-8,9-epoxide-GSH | cytosol | 2.5.1.18 | sas:SAS0873 | -
1,1-Dichloroethylene-Epoxide:Glutathione S-(Chloroepoxyethyl)Transferase [2-(S-Glutathionyl)Acetyl-Chloride-Forming] | 2,2-Dichlorooxirane + GSH <-> 2-(S-Glutathionyl)acetyl chloride + H+ + Cl- | cytosol | 2.5.1.18 | sas:SAS0873 | -
Trichloroethene:Glutathione S-(1,2-Dichlorovinyl)Transferase | TCE + GSH <-> DCVG + H+ + Cl- | cytosol | 2.5.1.18 | sas:SAS0873 | -
2-(S-Glutathionyl)Acetyl-Chloride:Glutathione 2-(S-Glutathionyl)Acetyltransferase | GSH + 2-(S-Glutathionyl)acetyl chloride <-> 2-(S-Glutathionyl)acetyl glutathione + H+ + Cl- | cytosol | 2.5.1.18 | sas:SAS0873 | -
Chloroacetyl-Chloride:Glutathione S-Chloroacetyltransferase | Chloroacetyl chloride + GSH <-> S-(2-Chloroacetyl)glutathione + H+ + Cl- | cytosol | 2.5.1.18 | sas:SAS0873 | -
1-Nitro-5-Hydroxy-6-Glutathionyl-5,6-Dihydronaphthalene Glutathione-Lyase (Epoxide-Forming) | 1-Nitronaphthalene-5,6-oxide + GSH <-> 1-Nitro-5-hydroxy-6-glutathionyl-5,6-dihydronaphthalene | cytosol | 2.5.1.18 | sas:SAS0873 | -
1-Nitro-7-Hydroxy-8-Glutathionyl-7,8-Dihydronaphthalene Glutathione-Lyase (Epoxide-Forming) | 1-Nitronaphthalene-7,8-oxide + GSH <-> 1-Nitro-7-hydroxy-8-glutathionyl-7,8-dihydronaphthalene | cytosol | 2.5.1.18 | sas:SAS0873 | -
2,3-Dihydro-2-S-Glutathionyl-3-Hydroxy Bromobenzene Glutathione-Lyase (Epoxide-Forming) | Bromobenzene-2,3-oxide + GSH <-> 2,3-Dihydro-2-S-glutathionyl-3-hydroxy bromobenzene | cytosol | 2.5.1.18 | sas:SAS0873 | -
7,8-dihydro-7-hydroxy-8-S-glutathionyl-benzo[a]pyrene hydrolase | Benzo[a]pyrene-cis-7,8-dihydrodiol + GSH <-> 7,8-Dihydro-7-hydroxy-8-S-glutathionyl-benzo[a]pyrene + H2O | cytosol | 2.5.1.18 | sas:SAS0873 | -
(1S)-Hydroxy-(2S)-Glutathionyl-1,2-Dihydronaphthalene Glutathione-Lyase (Epoxide-Forming) | (1S,2R)-Naphthalene epoxide + GSH <-> (1S)-Hydroxy-(2S)-glutathionyl-1,2-dihydronaphthalene | cytosol | 2.5.1.18 | sas:SAS0873 | -
S-(2,2-Dichloro-1-Hydroxy)Ethyl-Glutathione 2,2-Dichloroacetaldehyde-Lyase (Glutathione-Forming) | 2,2-Dichloroacetaldehyde + GSH <-> S-(2,2-Dichloro-1-hydroxy)ethyl glutathione | cytosol | 2.5.1.18 | sas:SAS0873 | -
4,5-Dihydro-4-Hydroxy-5-S-Glutathionyl-Benzo[A]Pyrene Glutathione-Lyase (Epoxide-Forming) | Benzo[a]pyrene-4,5-oxide + GSH <-> 4,5-Dihydro-4-hydroxy-5-S-glutathionyl-benzo[a]pyrene | cytosol | 2.5.1.18 | sas:SAS0873 | -
2-Bromoacetaldehyde:Glutathione S-(Formylmethyl)Transferase | 2-Bromoacetaldehyde + GSH <-> HBr + S-(Formylmethyl)glutathione + H+ | cytosol | 2.5.1.18 | sas:SAS0873 | -
1,2-Dibromoethane:Glutathione Ethylenetransferase | 1,2-Dibromoethane + GSH <-> Glutathione episulfonium ion + H+ + 2 HBr | cytosol | 2.5.1.18 | sas:SAS0873 | -
(1R)-Glutathionyl-(2R)-Hydroxy-1,2-Dihydronaphthalene Glutathione-Lyase (Epoxide-Forming) | GSH + (1S,2R)-Naphthalene epoxide <-> (1R)-Glutathionyl-(2R)-hydroxy-1,2-dihydronaphthalene | cytosol | 2.5.1.18 | sas:SAS0873 | -
3,4-Dihydro-3-Hydroxy-4-S-Glutathionyl Bromobenzene Glutathione-Lyase (Epoxide-Forming) | Bromobenzene-3,4-oxide + GSH <-> 3,4-Dihydro-3-hydroxy-4-S-glutathionyl bromobenzene | cytosol | 2.5.1.18 | sas:SAS0873 | -
1-Nitro-5-Glutathionyl-6-Hydroxy-5,6-Dihydronaphthalene Glutathione-Lyase (Epoxide-Forming) | GSH + 1-Nitronaphthalene-5,6-oxide <-> 1-Nitro-5-glutathionyl-6-hydroxy-5,6-dihydronaphthalene | cytosol | 2.5.1.18 | sas:SAS0873 | -
(1R)-Hydroxy-(2R)-Glutathionyl-1,2-Dihydronaphthalene Glutathione-Lyase (Epoxide-Forming) | (1R,2S)-Naphthalene epoxide + GSH <-> (1R)-Hydroxy-(2R)-glutathionyl-1,2-dihydronaphthalene | cytosol | 2.5.1.18 | sas:SAS0873 | -
1-Nitro-7-Glutathionyl-8-Hydroxy-7,8-Dihydronaphthalene Glutathione-Lyase (Epoxide-Forming) | GSH + 1-Nitronaphthalene-7,8-oxide <-> 1-Nitro-7-glutathionyl-8-hydroxy-7,8-dihydronaphthalene | cytosol | 2.5.1.18 | sas:SAS0873 | -
1,2-Dihydronaphthalene-1,2-diol dehydrogenase | 1,2-Dihydronaphthalene-1,2-diol + NADP -> 1,2-Naphthalenediol + NADPH + H+ | cytosol | 1.3.1.20 | pkb:B4V02_20495 | -

Subsystem: Metabolism of xenobiotics by cytochrome P450